Protoheme biosynthesis in Sulfurospirillum deleyianum DSM 6946

Class: Porphyrin-containing compound metabolism. Proteins placed by automatic annotation (unreviewed entries).

Sub-pathway: protoheme from protoporphyrin-IX
Step 1 of 1: protoporphyrin ferrochelatase (EC 4.98.1.1); coproporphyrin ferrochelatase (EC 4.99.1.9). Genes: hemH (Sdel_1670, D1B3L5)
  heme b + 2 H(+) = protoporphyrin IX + Fe(2+) [RHEA:22584]
  Fe-coproporphyrin III + 2 H(+) = coproporphyrin III + Fe(2+) [RHEA:49572]
